# RNA degradation - Leptospira interrogans serovar Copenhageni
KEGG pathway lic03018
Organism: Leptospira interrogans serovar Copenhageni (Prokaryotes > Bacteria > Spirochaetota > Leptospira)
Genes are placed on KEGG's reference pathway by orthology. The organism may not use every step.
Class: Genetic Information Processing > Folding, sorting and degradation

The correct processing, quality control and turnover of cellular RNA molecules are critical to many aspects in the expression of genetic information. In eukaryotes, two major pathways of mRNA decay exist and both pathways are initiated by poly(A) shortening of the mRNA. In the 5' to 3' pathway, this is followed by decapping which then permits the 5' to 3' exonucleolytic degradation of transcripts. In the 3' to 5' pathway, the exosome, a large multisubunit complex, plays a key role. The exosome exists in archaeal cells, too. In bacteria, endoribonuclease E, a key enzyme involved in RNA decay and processing, organizes a protein complex called degradosome. RNase E or R interacts with the phosphate-dependent exoribonuclease polynucleotide phosphorylase, DEAD-box helicases, and additional factors in the RNA-degrading complex.

[Genes]
- pfp (LIC_20088): pyrophosphate-fructose-6-phosphate 1-phosphotransferase [K00850; EC 2.7.1.11]
- ppk (LIC_10719): polyphosphate kinase [K00937; EC 2.7.4.1]
- pnpA (LIC_12701): polyribonucleotide nucleotidyltransferase [K00962; EC 2.7.7.8]
- pcnB (LIC_11065): poly(A) polymerase [K00970; EC 2.7.7.19]
- eno (LIC_11954): enolase [K01689; EC 4.2.1.11]
- rho (LIC_12636): transcription termination factor Rho [K03628]
- LIC_12689: ATP-dependent DNA helicase [K03654; EC 5.6.2.4]
- recQ (LIC_12961): ATP-dependent DNA helicase [K03654; EC 5.6.2.4]
- hfq (LIC_12245): host factor-I protein [K03666]
- rhlE (LIC_10738): ATP-dependent RNA helicase RhlB [K03732; EC 5.6.2.7]
- dnaK (LIC_10524): molecular chaperone DnaK [K04043]
- groEL (LIC_11335): chaperonin GroEL [K04077; EC 5.6.1.7]
- dead (LIC_13230): ATP-dependent RNA helicase DeaD [K05592; EC 5.6.2.7]
- nudH (LIC_13180): putative (di)nucleoside polyphosphate hydrolase [K08311; EC 3.6.1.-]
- rnR (LIC_10035): ribonuclease R [K12573; EC 3.1.13.1]
